Glyoxylate and dicarboxylate metabolism - Stenella coeruleoalba (striped dolphin)
KEGG pathway scoo00630
Organism: Stenella coeruleoalba (striped dolphin)
Projected from a reference pathway through KEGG orthologs, so not all of it need apply to this organism.
Only part of this genome's gene assignments is listed here.
Class: Metabolism > Carbohydrate metabolism

Propanoyl-CoA metabolism, propanoyl-CoA => succinyl-CoA (module M00741, partly present):
1. Propanoyl-CoA => (S)-Methylmalonyl-CoA. ATP + Propanoyl-CoA + HCO3- <=> ADP + Orthophosphate + (S)-Methylmalonyl-CoA (R01859, EC 6.4.1.3). Catalysed by propionyl-CoA carboxylase alpha subunit: PCCA (307176931); propionyl-CoA carboxylase beta subunit: PCCB (307186732).
2. (S)-Methylmalonyl-CoA => (R)-Methylmalonyl-CoA. Reaction R02765.
3. (R)-Methylmalonyl-CoA <=> Succinyl-CoA (R00833, EC 5.4.99.2). Catalysed by methylmalonyl-CoA mutase: MMUT (307193562).

Further reactions:
  Hydrogen peroxide => Oxygen. 2 Hydrogen peroxide <=> Oxygen + 2 H2O (R00009, EC 1.11.1.6). Catalysed by catalase: CAT (307191084).
  Glyoxylate + L-Glutamate => 2-Oxoglutarate + Glycine. Glycine + 2-Oxoglutarate <=> Glyoxylate + L-Glutamate (R00372, EC 2.6.1.44). Catalysed by alanine-glyoxylate transaminase / (R)-3-amino-2-methylpropionate-pyruvate transaminase: AGXT2 (307184485); alanine-glyoxylate transaminase / serine-glyoxylate transaminase / serine-pyruvate transaminase: AGXT (307187560).
  Glyoxylate => Glycine. L-Alanine + Glyoxylate <=> Pyruvate + Glycine (R00369, EC 2.6.1.44). Catalysed by alanine-glyoxylate transaminase / (R)-3-amino-2-methylpropionate-pyruvate transaminase: AGXT2; alanine-glyoxylate transaminase / serine-glyoxylate transaminase / serine-pyruvate transaminase: AGXT.
  L-Serine + Glyoxylate <=> Hydroxypyruvate + Glycine (R00588, EC 2.6.1.45). Catalysed by alanine-glyoxylate transaminase / serine-glyoxylate transaminase / serine-pyruvate transaminase: AGXT.
  Hydroxypyruvate => D-Glycerate. D-Glycerate + NAD+ <=> Hydroxypyruvate + NADH + H+ (R01388, EC 1.1.1.81). Catalysed by glyoxylate/hydroxypyruvate reductase: GRHPR (307189675).
  Hydroxypyruvate => D-Glycerate. D-Glycerate + NADP+ <=> Hydroxypyruvate + NADPH + H+ (R01392, EC 1.1.1.79, 1.1.1.81). Catalysed by glyoxylate/hydroxypyruvate reductase: GRHPR.
  Glycine => Ammonia. Glycine + Tetrahydrofolate + NAD+ <=> 5,10-Methylenetetrahydrofolate + Ammonia + CO2 + NADH + H+ (R01221, EC 1.4.1.27). Catalysed by dihydrolipoyl dehydrogenase: ACYUVP_013346 (307188073), DLD (307191888); glycine cleavage system T protein (aminomethyltransferase): AMT (307192327).
  Citrate <=> cis-Aconitate. Citrate <=> cis-Aconitate + H2O (R01325, EC 4.2.1.3). Catalysed by aconitate hydratase: ACO1 (307189649), ACO2 (307194220).
  cis-Aconitate <=> Isocitrate. Isocitrate <=> cis-Aconitate + H2O (R01900, EC 4.2.1.3). Catalysed by aconitate hydratase: ACO1, ACO2.
  (S)-Malate <=> Oxaloacetate. (S)-Malate + NAD+ <=> Oxaloacetate + NADH + H+ (R00342, EC 1.1.1.37). Catalysed by malate dehydrogenase: MDH2 (307197774).
  Glycolate <=> Glyoxylate. Glycolate + NADP+ <=> Glyoxylate + NADPH + H+ (R00465, EC 1.1.1.79). Catalysed by glyoxylate/hydroxypyruvate reductase: GRHPR.
  Hydroxypyruvate <=> 2-Hydroxy-3-oxopropanoate (R01394, EC 5.3.1.22). Catalysed by hydroxypyruvate isomerase: HYI (307184200).
  D-Glycerate => 2-Phospho-D-glycerate. D-Glycerate + ATP <=> 2-Phospho-D-glycerate + ADP (R08572, EC 2.7.1.165). Catalysed by glycerate 2-kinase: GLYCTK (307193234).
  Acetate => Acetyl-CoA. ATP + Acetate + CoA <=> AMP + Diphosphate + Acetyl-CoA (R00235, EC 6.2.1.1). Catalysed by acetyl-CoA synthetase: ACSS1 (307198441), ACSS2 (307199031).
